Organism: Salix purpurea
Source: PlantRegMap
Method: promoter scan with the factor's binding motif, no further support

Genes with the motif in their promoter (431):
SapurV1A.0001s0510, SapurV1A.0001s0910, SapurV1A.0001s1670, SapurV1A.0002s0120, SapurV1A.0003s0100, SapurV1A.0003s0110, SapurV1A.0004s0190, SapurV1A.0004s0470, SapurV1A.0004s0690, SapurV1A.0005s0310, SapurV1A.0006s0090, SapurV1A.0007s0300, SapurV1A.0008s0360, SapurV1A.0008s0380, SapurV1A.0010s0960, SapurV1A.0010s1190, SapurV1A.0011s0460, SapurV1A.0011s0610, SapurV1A.0012s0990, SapurV1A.0013s0060, SapurV1A.0013s0500, SapurV1A.0013s0790, SapurV1A.0015s0120, SapurV1A.0015s0710, SapurV1A.0016s1210,
SapurV1A.0018s0630, SapurV1A.0018s0880, SapurV1A.0019s0070, SapurV1A.0019s0080, SapurV1A.0019s0410, SapurV1A.0019s0950, SapurV1A.0019s1120, SapurV1A.0020s0620, SapurV1A.0022s0030, SapurV1A.0022s0040, SapurV1A.0022s0370, SapurV1A.0023s0420, SapurV1A.0025s0940, SapurV1A.0026s0250, SapurV1A.0027s0610, SapurV1A.0032s0730, SapurV1A.0033s0070, SapurV1A.0034s0710, SapurV1A.0035s0920, SapurV1A.0036s0660, SapurV1A.0041s0670, SapurV1A.0041s0850, SapurV1A.0043s0160, SapurV1A.0044s0470, SapurV1A.0044s0490,
SapurV1A.0046s0070, SapurV1A.0046s0430, SapurV1A.0047s0050, SapurV1A.0049s0120, SapurV1A.0049s0200, SapurV1A.0051s0240, SapurV1A.0051s0310, SapurV1A.0051s0320, SapurV1A.0052s0670, SapurV1A.0053s0060, SapurV1A.0054s0150, SapurV1A.0056s0080, SapurV1A.0057s0520, SapurV1A.0057s0530, SapurV1A.0058s0110, SapurV1A.0059s0420, SapurV1A.0061s0170, SapurV1A.0063s0250, SapurV1A.0065s0330, SapurV1A.0067s0120, SapurV1A.0068s0040, SapurV1A.0070s0250, SapurV1A.0070s0500, SapurV1A.0072s0190, SapurV1A.0074s0170,
SapurV1A.0075s0090, SapurV1A.0078s0220, SapurV1A.0078s0380, SapurV1A.0080s0510, SapurV1A.0081s0430, SapurV1A.0083s0310, SapurV1A.0084s0600, SapurV1A.0086s0430, SapurV1A.0089s0210, SapurV1A.0089s0240, SapurV1A.0089s0700, SapurV1A.0090s0550, SapurV1A.0090s0740, SapurV1A.0094s0400, SapurV1A.0095s0170, SapurV1A.0096s0080, SapurV1A.0105s0400, SapurV1A.0110s0010, SapurV1A.0114s0150, SapurV1A.0114s0450, SapurV1A.0120s0060, SapurV1A.0122s0450, SapurV1A.0125s0600, SapurV1A.0127s0090, SapurV1A.0128s0150,
SapurV1A.0133s0070, SapurV1A.0133s0330, SapurV1A.0134s0060, SapurV1A.0134s0100, SapurV1A.0136s0010, SapurV1A.0139s0200, SapurV1A.0142s0380, SapurV1A.0143s0240, SapurV1A.0144s0060, SapurV1A.0150s0010, SapurV1A.0151s0080, SapurV1A.0152s0150, SapurV1A.0156s0020, SapurV1A.0163s0260, SapurV1A.0164s0380, SapurV1A.0166s0210, SapurV1A.0167s0300, SapurV1A.0169s0090, SapurV1A.0171s0210, SapurV1A.0171s0410, SapurV1A.0175s0120, SapurV1A.0179s0010, SapurV1A.0179s0020, SapurV1A.0180s0260, SapurV1A.0180s0290,
SapurV1A.0180s0310, SapurV1A.0184s0230, SapurV1A.0185s0090, SapurV1A.0185s0210, SapurV1A.0186s0380, SapurV1A.0187s0050, SapurV1A.0187s0260, SapurV1A.0187s0280, SapurV1A.0192s0190, SapurV1A.0194s0220, SapurV1A.0196s0300, SapurV1A.0200s0430, SapurV1A.0201s0100, SapurV1A.0201s0220, SapurV1A.0202s0160, SapurV1A.0202s0430, SapurV1A.0207s0260, SapurV1A.0208s0260, SapurV1A.0214s0180, SapurV1A.0215s0390, SapurV1A.0215s0430, SapurV1A.0218s0070, SapurV1A.0218s0510, SapurV1A.0218s0520, SapurV1A.0221s0070,
SapurV1A.0225s0350, SapurV1A.0227s0190, SapurV1A.0228s0230, SapurV1A.0228s0320, SapurV1A.0237s0020, SapurV1A.0242s0140, SapurV1A.0242s0210, SapurV1A.0247s0040, SapurV1A.0248s0020, SapurV1A.0251s0130, SapurV1A.0256s0040, SapurV1A.0264s0280, SapurV1A.0266s0560, SapurV1A.0267s0350, SapurV1A.0268s0070, SapurV1A.0268s0150, SapurV1A.0271s0280, SapurV1A.0272s0060, SapurV1A.0272s0140, SapurV1A.0272s0260, SapurV1A.0277s0300, SapurV1A.0277s0310, SapurV1A.0279s0150, SapurV1A.0280s0110, SapurV1A.0280s0120,
SapurV1A.0281s0070, SapurV1A.0281s0340, SapurV1A.0287s0050, SapurV1A.0289s0220, SapurV1A.0290s0080, SapurV1A.0290s0090, SapurV1A.0295s0290, SapurV1A.0308s0150, SapurV1A.0309s0150, SapurV1A.0315s0160, SapurV1A.0324s0270, SapurV1A.0330s0010, SapurV1A.0340s0230, SapurV1A.0341s0160, SapurV1A.0344s0330, SapurV1A.0347s0040, SapurV1A.0347s0170, SapurV1A.0353s0140, SapurV1A.0354s0030, SapurV1A.0354s0130, SapurV1A.0357s0050, SapurV1A.0359s0150, SapurV1A.0360s0130, SapurV1A.0362s0390, SapurV1A.0367s0120,
SapurV1A.0367s0190, SapurV1A.0368s0190, SapurV1A.0371s0180, SapurV1A.0372s0300, SapurV1A.0374s0340, SapurV1A.0378s0210, SapurV1A.0379s0310, SapurV1A.0387s0020, SapurV1A.0389s0230, SapurV1A.0392s0310, SapurV1A.0393s0200, SapurV1A.0394s0260, SapurV1A.0406s0110, SapurV1A.0406s0250, SapurV1A.0411s0330, SapurV1A.0412s0130, SapurV1A.0417s0200, SapurV1A.0422s0200, SapurV1A.0426s0080, SapurV1A.0430s0140, SapurV1A.0445s0010, SapurV1A.0445s0040, SapurV1A.0445s0050, SapurV1A.0445s0190, SapurV1A.0449s0360,
SapurV1A.0456s0240, SapurV1A.0457s0120, SapurV1A.0458s0190, SapurV1A.0459s0010, SapurV1A.0466s0080, SapurV1A.0473s0180, SapurV1A.0484s0040, SapurV1A.0485s0130, SapurV1A.0486s0170, SapurV1A.0490s0070, SapurV1A.0490s0270, SapurV1A.0495s0040, SapurV1A.0504s0200, SapurV1A.0506s0020, SapurV1A.0511s0120, SapurV1A.0518s0280, SapurV1A.0525s0080, SapurV1A.0525s0190, SapurV1A.0531s0160, SapurV1A.0534s0070, SapurV1A.0535s0070, SapurV1A.0535s0100, SapurV1A.0544s0030, SapurV1A.0548s0110, SapurV1A.0554s0060,
SapurV1A.0557s0170, SapurV1A.0565s0050, SapurV1A.0567s0060, SapurV1A.0569s0050, SapurV1A.0569s0080, SapurV1A.0574s0170, SapurV1A.0576s0120, SapurV1A.0579s0070, SapurV1A.0584s0050, SapurV1A.0603s0090, SapurV1A.0607s0290, SapurV1A.0625s0160, SapurV1A.0635s0150, SapurV1A.0642s0070, SapurV1A.0673s0190, SapurV1A.0677s0030, SapurV1A.0680s0020, SapurV1A.0680s0070, SapurV1A.0681s0010, SapurV1A.0681s0140, SapurV1A.0685s0170, SapurV1A.0691s0010, SapurV1A.0700s0030, SapurV1A.0705s0180, SapurV1A.0708s0190,
SapurV1A.0709s0160, SapurV1A.0709s0200, SapurV1A.0710s0180, SapurV1A.0717s0160, SapurV1A.0722s0150, SapurV1A.0731s0160, SapurV1A.0744s0030, SapurV1A.0748s0020, SapurV1A.0755s0200, SapurV1A.0759s0140, SapurV1A.0769s0160, SapurV1A.0775s0220, SapurV1A.0794s0010, SapurV1A.0799s0130, SapurV1A.0806s0010, SapurV1A.0808s0110, SapurV1A.0811s0130, SapurV1A.0823s0090, SapurV1A.0825s0010, SapurV1A.0828s0040, SapurV1A.0846s0040, SapurV1A.0855s0040, SapurV1A.0861s0140, SapurV1A.0865s0120, SapurV1A.0867s0090,
SapurV1A.0878s0100, SapurV1A.0884s0050, SapurV1A.0894s0060, SapurV1A.0894s0140, SapurV1A.0910s0220, SapurV1A.0919s0020, SapurV1A.0923s0160, SapurV1A.0923s0180, SapurV1A.0923s0200, SapurV1A.0932s0020, SapurV1A.0937s0160, SapurV1A.0942s0020, SapurV1A.0948s0150, SapurV1A.0956s0080, SapurV1A.0966s0020, SapurV1A.0976s0020, SapurV1A.0985s0050, SapurV1A.0994s0060, SapurV1A.0999s0010, SapurV1A.1012s0120, SapurV1A.1026s0050, SapurV1A.1047s0040, SapurV1A.1060s0060, SapurV1A.1069s0010, SapurV1A.1076s0020,
SapurV1A.1083s0120, SapurV1A.1093s0020, SapurV1A.1093s0030, SapurV1A.1093s0040, SapurV1A.1095s0010, SapurV1A.1098s0160, SapurV1A.1105s0010, SapurV1A.1110s0030, SapurV1A.1116s0060, SapurV1A.1119s0040, SapurV1A.1140s0040, SapurV1A.1142s0080, SapurV1A.1154s0090, SapurV1A.1154s0110, SapurV1A.1161s0010, SapurV1A.1180s0020, SapurV1A.1190s0090, SapurV1A.1206s0020, SapurV1A.1208s0060, SapurV1A.1218s0080, SapurV1A.1241s0120, SapurV1A.1253s0140, SapurV1A.1263s0050, SapurV1A.1264s0050, SapurV1A.1269s0010,
SapurV1A.1287s0030, SapurV1A.1293s0020, SapurV1A.1301s0110, SapurV1A.1310s0030, SapurV1A.1332s0040, SapurV1A.1346s0040, SapurV1A.1355s0150, SapurV1A.1377s0080, SapurV1A.1392s0040, SapurV1A.1392s0080, SapurV1A.1406s0050, SapurV1A.1418s0030, SapurV1A.1428s0010, SapurV1A.1439s0030, SapurV1A.1450s0040, SapurV1A.1458s0090, SapurV1A.1469s0010, SapurV1A.1480s0100, SapurV1A.1529s0010, SapurV1A.1574s0030, SapurV1A.1597s0040, SapurV1A.1599s0010, SapurV1A.1670s0050, SapurV1A.1677s0020, SapurV1A.1728s0010,
SapurV1A.1788s0020, SapurV1A.1846s0010, SapurV1A.1887s0040, SapurV1A.1888s0010, SapurV1A.1917s0010, SapurV1A.1923s0020, SapurV1A.1944s0020, SapurV1A.1959s0010, SapurV1A.1968s0010, SapurV1A.2096s0030, SapurV1A.2140s0050, SapurV1A.2150s0010, SapurV1A.2199s0010, SapurV1A.2215s0040, SapurV1A.2224s0020, SapurV1A.2265s0030, SapurV1A.2349s0050, SapurV1A.2400s0010, SapurV1A.2409s0010, SapurV1A.2502s0010, SapurV1A.2511s0020, SapurV1A.2565s0010, SapurV1A.2780s0020, SapurV1A.2851s0010, SapurV1A.2904s0020,
SapurV1A.2988s0010, SapurV1A.3215s0030, SapurV1A.3228s0040, SapurV1A.3228s0050, SapurV1A.3397s0010, SapurV1A.3790s0010, SapurV1A.3851s0020, SapurV1A.3852s0010, SapurV1A.4156s0010, SapurV1A.4236s0010, SapurV1A.4286s0010, SapurV1A.4366s0020, SapurV1A.4373s0010, SapurV1A.4585s0020, SapurV1A.4868s0010, SapurV1A.4896s0020, SapurV1A.4901s0010, SapurV1A.4968s0020, SapurV1A.5938s0010, SapurV1A.5977s0010, SapurV1A.6061s0020, SapurV1A.6163s0010, SapurV1A.6240s0010, SapurV1A.6241s0010, SapurV1A.6502s0010,
SapurV1A.6744s0010, SapurV1A.6841s0010, SapurV1A.8146s0010, SapurV1A.8151s0010, SapurV1A.8380s0010, SapurV1A.8937s0010

Regulon: SapurV1A.0058s0610 targets
